# Pentose and glucuronate interconversions - Actinobacillus delphinicola
KEGG pathway adp00040
Organism: Actinobacillus delphinicola (Prokaryotes > Bacteria > other Gammaproteobacteria > Actinobacillus)
Projected from a reference pathway through KEGG orthologs, so not all of it need apply to this organism.
Class: Metabolism > Carbohydrate metabolism

Reactions
  D-Glucose 1-phosphate => UDP-glucose. UTP + D-Glucose 1-phosphate <=> Diphosphate + UDP-glucose (R00289, EC 2.7.7.9). Catalysed by UTP--glucose-1-phosphate uridylyltransferase: galU (NCTC12871_00537).
  D-Ribulose 5-phosphate <=> D-Xylulose 5-phosphate (R01529, EC 5.1.3.1). Catalysed by ribulose-phosphate 3-epimerase: rpe (NCTC12871_01196).
